Organism: Phytophthora cactorum. Proteins placed by automatic annotation (unreviewed entries).

Other members. Genes: PC110_g4012 (A0A329SS48)

Pathway: prephenate biosynthesis (metabolic intermediate biosynthesis) in Phytophthora cactorum.
